Hexose metabolism in Alkalibacillus haloalkaliphilus

Class: Carbohydrate metabolism. Proteins placed by automatic annotation (unreviewed entries).

Member: aldose 1-epimerase (EC 5.1.3.3). Genes: AHA02nite_18420 (A0A511W4N1)
  alpha-D-glucose = beta-D-glucose [RHEA:10264]
